Organism: Senegalimassilia faecalis. Proteins placed by automatic annotation (unreviewed entries).

Sub-pathway: menaquinol from 1,4-dihydroxy-2-naphthoate
Step 2 of 2: demethylmenaquinone methyltransferase (EC 2.1.1.163). Genes: menG (ET524_03590, A0A4V1QTU4)
  a 2-demethylmenaquinol + S-adenosyl-L-methionine = a menaquinol + S-adenosyl-L-homocysteine + H(+) [RHEA:42640]

Not placed at a step:
Member: 2-succinyl-5-enolpyruvyl-6-hydroxy-3-cyclohexene-1-carboxylic-acid synthase (EC 2.2.1.9). Genes: menD (ET524_04455, A0A4Q2JY04)
  isochorismate + 2-oxoglutarate + H(+) = 5-enolpyruvoyl-6-hydroxy-2-succinyl-cyclohex-3-ene-1-carboxylate + CO2 [RHEA:25593]
Member: 1,4-dihydroxy-2-naphthoyl-CoA synthase (EC 4.1.3.36). Genes: menB (ET524_04475, A0A4Q2JXN9)
  2-succinylbenzoyl-CoA + H(+) = 1,4-dihydroxy-2-naphthoyl-CoA + H2O [RHEA:26562]
Other members. Genes: menC (ET524_04480, A0A4Q2K0L4), ET524_00455 (A0A4Q2K0S1)

Pathway: menaquinone biosynthesis (quinol/quinone metabolism) in Senegalimassilia faecalis.
